Nucleotide Metabolism in Paludibacterium yongneupense DSM 18731
Subsystem of EMBL GEMs Paludibacterium yongneupense DSM 18731, a genome-scale metabolic model of Paludibacterium yongneupense DSM 18731. It holds 3 reactions and 2 genes.
The model file names no subsystems; reactions are grouped by the subsystem or pathway that their identifiers have in BiGG, VMH, KEGG or MetaCyc, so a group may be only a fragment of its pathway.

reaction | equation | compartment | EC | gene rule | PMID
5-Methylcytosine aminohydrolase | H+ + H2O + 5-Methylcytosine ⇌ Ammonium + Thymine | cytosol | 3.5.4.1 | WP_028535532.1 | -
Nicotinamide adenine dinucleotide phosphate cyclase | NADP+ → NMN + 3',5'-cyclic adenosine monophosphate-2'-phosphate | cytosol | - | WP_028535339.1 | -
3',5'-cyclic adenylate-2'-phosphate 2'-phosphatase | H2O + 3',5'-cyclic adenosine monophosphate-2'-phosphate → CAMP + H+ + Phosphate | cytosol | - | - | -